A KEGG organism pathway
Organism: Pseudomonas asturiensis (Prokaryotes > Bacteria > other Gammaproteobacteria > Pseudomonas)
Derived from the reference map by orthology, which does not show that the pathway is active here.

Genes
* mutS (N015_07500): DNA mismatch repair protein MutS [K03555]
* mutL (N015_03425): DNA mismatch repair endonuclease MutL [K03572]
* uvrD (N015_01105): DNA helicase II [K03657; EC 5.6.2.4]
* sbcB (N015_21255): exodeoxyribonuclease I [K01141; EC 3.1.11.1]
* N015_06875: exodeoxyribonuclease VII large subunit [K03601; EC 3.1.11.6]
* N015_23350: exodeoxyribonuclease VII small subunit [K03602; EC 3.1.11.6]
* N015_13100: 3'-5' exonuclease [K10857; EC 3.1.11.-]
* recJ (N015_07090): single-stranded-DNA-specific exonuclease RecJ [K07462; EC 3.1.-.-]
* ssb (N015_23495): single-stranded DNA-binding protein [K03111]
* dnaE (N015_07410): DNA polymerase III subunit alpha [K02337; EC 2.7.7.7]
* dnaN (N015_00780): DNA polymerase III subunit beta [K02338; EC 2.7.7.7]
* N015_09975: DNA polymerase III subunit gamma/tau [K02343; EC 2.7.7.7]
* N015_23130: DNA polymerase III subunit delta [K02340; EC 2.7.7.7]
* N015_08775: DNA polymerase III subunit delta' [K02341; EC 2.7.7.7]
* dnaQ (N015_09325): DNA polymerase III subunit epsilon [K02342; EC 2.7.7.7]
* N015_22755: 3'-5' exonuclease [K02342; EC 2.7.7.7]
* N015_24380: 3'-5' exonuclease [K02342; EC 2.7.7.7]
* N015_06125: DNA polymerase III subunit chi [K02339; EC 2.7.7.7]
* ligA (N015_09945): NAD-dependent DNA ligase LigA [K01972; EC 6.5.1.2]
* ligB (N015_24635): NAD-dependent DNA ligase LigB [K01972; EC 6.5.1.2]

The pathway described above: Mismatch repair - Pseudomonas asturiensis
KEGG pathway past03430
Class: Genetic Information Processing > Replication and repair
